Organism: Physcomitrium patens
Source: MapMan bin assignment (PLAZA 5.0)

Genes assigned to this bin (5):
LOC112273293, LOC112273503, LOC112286292, LOC112286666, LOC141045781

MapMan bin: Phytohormone action > signalling peptides > CRP (cysteine-rich-peptide) category > RALF/RALFL-peptide activity > RALF-peptide receptor (CrRLK1L)
Identifier: 11.10.2.4.2
Parent bin: Phytohormone action > signalling peptides > CRP (cysteine-rich-peptide) category > RALF/RALFL-peptide activity
